One subsystem of EMBL GEMs Zimmermannella faecalis ATCC 13722 B187, a genome-scale metabolic model of Zimmermannella faecalis ATCC 13722 B187: 3 reactions and 2 genes.
The model file names no subsystems; reactions are grouped by the subsystem or pathway that their identifiers have in BiGG, VMH, KEGG or MetaCyc, so a group may be only a fragment of its pathway.

- Agmatine + H2O => H+ + Ammonium + N-Carbamoylputrescine in the cytosol. Agmatine deaminase (EC 3.5.3.12), encoded by WP_019619228.1.
- 2 H+ + 2 H2O + N-Carbamoylputrescine => Bicarbonate + Ammonium + Putrescine in the cytosol. N-carbamoylputrescine amidohydrolase, no gene assigned.
- CO2 + 5,10-Methylenetetrahydrofolate + NADH + Ammonium => Glycine + NAD+ + 5,6,7,8-Tetrahydrofolate in the cytosol. GLYCL 2 (EC 2.1.2.10), encoded by WP_019618781.1.

Subsystem: Nitrogen metabolism